Enzyme: A0A8I5ZS45
Organism: Rattus norvegicus (translated from human by orthology)
Modification: phosphorylation

Substrates and sites (the sources may list a subunit or partner of the modifying enzyme):
- Cdc37: Ser13 [SIGNOR; PMID 18922470]
- Cilk1: Thr157 [KEA, SIGNOR; PMID 16954377]
- Mapk8: Thr183 [KEA; PMID 12758252]; Tyr185 [KEA; PMID 12758252]
- Nr3c1: Ser232 [SIGNOR; PMID 19586900]
- Raf1: Ser338 [KEA, NCI-PID, Reactome, SIGNOR; PMID 15664191, 16892053]